Organism: Musa acuminata
Source: MapMan bin assignment (PLAZA 5.0)

Genes assigned to this bin (11):
Ma01_g05850, Ma02_g09410, Ma03_g01410, Ma04_g09960, Ma04_g30620, Ma06_g04940, Ma07_g19290, Ma07_g22450, Ma07_g26100, Ma08_g01290, Ma08_g18520

MapMan bin: Lipid metabolism > sphingolipid biosynthesis > sphingobase hydroxylase (SBH)
Identifier: 5.4.4
Parent bin: Lipid metabolism > sphingolipid biosynthesis
